Alanine and Aspartate Metabolism in Bacillus drentensis FJAT 10044
Subsystem of EMBL GEMs Bacillus drentensis FJAT 10044, a genome-scale metabolic model of Bacillus drentensis FJAT 10044. It holds 7 reactions and 9 genes.
The model file names no subsystems; reactions are grouped by the subsystem or pathway that their identifiers have in BiGG, VMH, KEGG or MetaCyc, so a group may be only a fragment of its pathway.

reaction | equation | compartment | EC | gene rule | PMID
ALAR: Alanine racemase | L-Alanine <-> D-Alanine | cytosol | 5.1.1.1 | alr or alr | -
ALATA_L: L-alanine transaminase | 2-Oxoglutarate + L-Alanine <-> L-Glutamate + Pyruvate | cytosol | 2.6.1.2 | A6753_RS24505 | -
ASPTA: Aspartate transaminase | 2-Oxoglutarate + L-Aspartate <-> L-Glutamate + Oxaloacetate | cytosol | 2.6.1.1 | A6753_RS06780 or pdxR or WP_066257110.1 | -
ASNN: L-asparaginase | L-Asparagine + H2O -> L-Aspartate + Ammonium | cytosol | 3.5.1.38 | A6753_RS19590 | -
ASNS1: Asparagine synthase (glutamine-hydrolysing) | L-Aspartate + ATP + L-Glutamine + H2O -> AMP + L-Asparagine + L-Glutamate + H+ + Diphosphate | cytosol | 6.3.5.4 | asnB or asnB | -
ASPO1: L-aspartate oxidase | L-Aspartate + H2O + O2 -> Hydrogen peroxide + Ammonium + Oxaloacetate | cytosol | 1.4.3.2 | nadB | -
ASPT: L-aspartase | L-Aspartate -> Fumarate + Ammonium | cytosol | 4.3.1.1 | aspA | -

Genes: alr, A6753_RS24505, A6753_RS19590, asnB, nadB, aspA, A6753_RS06780, pdxR, WP_066257110.1